Organism: Oryza brachyantha
Source: MapMan bin assignment (PLAZA 5.0)

Genes assigned to this bin (1):
- LOC102721335 (photosynthetic NDH subunit of subcomplex B 4, chloroplastic)

MapMan bin: Photosynthesis > photophosphorylation > chlororespiration > NADH dehydrogenase-like (NDH) complex > subcomplex B > component PnsB4/NDF6
Identifier: 1.1.8.1.3.4
Parent bin: Photosynthesis > photophosphorylation > chlororespiration > NADH dehydrogenase-like (NDH) complex > subcomplex B
